# Pyrimidine metabolism - Chryseobacterium suipulveris
KEGG pathway csup00240
Organism: Chryseobacterium suipulveris (Prokaryotes > Bacteria > Bacteroidota > Chryseobacterium)
The steps and any description are KEGG's general ones. This genome's genes are matched to them by orthology.
Only part of this genome's gene assignments is listed here.
Class: Metabolism > Nucleotide metabolism

## Pyrimidine ribonucleotide biosynthesis, UMP => UDP/UTP,CDP/CTP (module M00052, complete in this genome)
1. UMP <=> UDP. ATP + UMP <=> ADP + UDP (R00158, EC 2.7.4.22). Catalysed by uridylate kinase: pyrH (MTP09_08270).
2. UDP <=> UTP. ATP + UDP <=> ADP + UTP (R00156, EC 2.7.4.6). Catalysed by nucleoside-diphosphate kinase: MTP09_07215.
3. UTP => CTP. ATP + UTP + Ammonia <=> ADP + Orthophosphate + CTP (R00571, EC 6.3.4.2). Catalysed by CTP synthase: MTP09_02085. Alternatively: ATP + UTP + L-Glutamine + H2O <=> ADP + Orthophosphate + CTP + L-Glutamate (R00573, EC 6.3.4.2). Catalysed by CTP synthase: MTP09_02085.
4. CTP <=> CDP. ATP + CDP <=> ADP + CTP (R00570, EC 2.7.4.6). Catalysed by nucleoside-diphosphate kinase: MTP09_07215.

## Deoxyribonucleotide biosynthesis, ADP/GDP/CDP/UDP => dATP/dGTP/dCTP/dUTP (module M00053, complete in this genome)
1. ADP => dADP. dADP + Thioredoxin disulfide + H2O <=> Thioredoxin + ADP (R02017, EC 1.17.4.1). Catalysed by ribonucleoside-diphosphate reductase alpha chain: MTP09_05075, MTP09_10750; ribonucleoside-diphosphate reductase beta chain: MTP09_10755.
2. dADP => dATP. ATP + dADP <=> ADP + dATP (R01137, EC 2.7.4.6). Catalysed by nucleoside-diphosphate kinase: MTP09_07215.
3. New starting compound: GDP => dGDP. dGDP + Thioredoxin disulfide + H2O <=> GDP + Thioredoxin (R02019, EC 1.17.4.1). Catalysed by ribonucleoside-diphosphate reductase alpha chain: MTP09_05075, MTP09_10750; ribonucleoside-diphosphate reductase beta chain: MTP09_10755.
4. dGDP => dGTP. ATP + dGDP <=> ADP + dGTP (R01857, EC 2.7.4.6). Catalysed by nucleoside-diphosphate kinase: MTP09_07215.
5. New starting compound: CDP => dCDP. dCDP + Thioredoxin disulfide + H2O <=> Thioredoxin + CDP (R02024, EC 1.17.4.1). Catalysed by ribonucleoside-diphosphate reductase alpha chain: MTP09_05075, MTP09_10750; ribonucleoside-diphosphate reductase beta chain: MTP09_10755.
6. dCDP <=> dCTP. ATP + dCDP <=> ADP + dCTP (R02326, EC 2.7.4.6). Catalysed by nucleoside-diphosphate kinase: MTP09_07215.
7. New starting compound: UDP => dUDP. dUDP + Thioredoxin disulfide + H2O <=> Thioredoxin + UDP (R02018, EC 1.17.4.1). Catalysed by ribonucleoside-diphosphate reductase alpha chain: MTP09_05075, MTP09_10750; ribonucleoside-diphosphate reductase beta chain: MTP09_10755.
8. dUDP <=> dUTP. ATP + dUDP <=> ADP + dUTP (R02331, EC 2.7.4.6). Catalysed by nucleoside-diphosphate kinase: MTP09_07215.

## Pyrimidine deoxyribonucleotide biosynthesis, UDP => dTTP (module M00938, partly present)
1. UDP => dUDP. Reaction R02018 (MTP09_05075, MTP09_10750, MTP09_10755), as in step 7 of module M00053.
2. dUDP <=> dUTP. Reaction R02331 (MTP09_07215), as in step 8 of module M00053.
3. dUTP => dUMP. dUTP + H2O <=> dUMP + Diphosphate (R02100, EC 3.6.1.23). Catalysed by dUTP diphosphatase: dut (MTP09_12885).
4. dUMP => dTMP. dUMP + 5,10-Methylenetetrahydrofolate <=> Dihydrofolate + dTMP (R02101, EC 2.1.1.45). Catalysed by thymidylate synthase: MTP09_10900.
5. dTMP => dTDP. Reaction R02094.
6. dTDP <=> dTTP. ATP + dTDP <=> ADP + dTTP (R02093, EC 2.7.4.6). Catalysed by nucleoside-diphosphate kinase: MTP09_07215.

## Further reactions
  L-Glutamine => Carbamoyl phosphate. 2 ATP + L-Glutamine + HCO3- + H2O <=> 2 ADP + Orthophosphate + L-Glutamate + Carbamoyl phosphate (R00575, EC 6.3.5.5). Catalysed by carbamoyl-phosphate synthase large subunit: carB (MTP09_06945); carbamoyl-phosphate synthase small subunit: carA (MTP09_06935).
  Carbamoyl phosphate => N-Carbamoyl-L-aspartate. Carbamoyl phosphate + L-Aspartate <=> Orthophosphate + N-Carbamoyl-L-aspartate (R01397, EC 2.1.3.2). Catalysed by aspartate carbamoyltransferase catalytic subunit: MTP09_06930.
  N-Carbamoyl-L-aspartate <=> (S)-Dihydroorotate. (S)-Dihydroorotate + H2O <=> N-Carbamoyl-L-aspartate (R01993, EC 3.5.2.3). Catalysed by dihydroorotase: MTP09_12875.
  (S)-Dihydroorotate <=> Orotate. (S)-Dihydroorotate + Quinone <=> Orotate + Hydroquinone (R01868, EC 1.3.5.2). Catalysed by dihydroorotate dehydrogenase: MTP09_00895.
  Orotate + 5-Phospho-alpha-D-ribose 1-diphosphate <=> Orotidine 5'-phosphate. Orotidine 5'-phosphate + Diphosphate <=> Orotate + 5-Phospho-alpha-D-ribose 1-diphosphate (R01870, EC 2.4.2.10). Catalysed by uridine monophosphate synthetase: MTP09_03585.
  Orotidine 5'-phosphate => UMP. Orotidine 5'-phosphate <=> UMP + CO2 (R00965, EC 4.1.1.23). Catalysed by uridine monophosphate synthetase: MTP09_03585.
  Uracil => UMP. UMP + Diphosphate <=> Uracil + 5-Phospho-alpha-D-ribose 1-diphosphate (R00966, EC 2.4.2.9). Catalysed by uracil phosphoribosyltransferase: upp (MTP09_03930).
  UMP => Uridine. UMP + H2O <=> Uridine + Orthophosphate (R00963, EC 3.1.3.5). Catalysed by 5'-nucleotidase: MTP09_10525; 5'/3'-nucleotidase: surE (MTP09_00290).
  Uridine => UMP. ATP + Uridine <=> ADP + UMP (R00964, EC 2.7.1.48). Catalysed by uridine kinase: udk (MTP09_06515).
  Uridine => UMP. UTP + Uridine <=> UDP + UMP (R00967). Catalysed by uridine kinase: udk.
  Uridine => UMP. GTP + Uridine <=> GDP + UMP (R00968, EC 2.7.1.48). Catalysed by uridine kinase: udk.
  Uridine => UMP. ITP + Uridine <=> IDP + UMP (R00970). Catalysed by uridine kinase: udk.
  Uridine <=> Uracil. Uridine + Orthophosphate <=> Uracil + alpha-D-Ribose 1-phosphate (R01876, EC 2.4.2.3). Catalysed by uridine phosphorylase: MTP09_14255.
  Uridine => UMP. dGTP + Uridine <=> dGDP + UMP (R01880). Catalysed by uridine kinase: udk.
  Uridine => UMP. dTTP + Uridine <=> dTDP + UMP (R02097). Catalysed by uridine kinase: udk.
  Uridine => UMP. dCTP + Uridine <=> dCDP + UMP (R02327). Catalysed by uridine kinase: udk.
  Uridine => UMP. dUTP + Uridine <=> dUDP + UMP (R02332). Catalysed by uridine kinase: udk.
  dUMP => Deoxyuridine. dUMP + H2O <=> Deoxyuridine + Orthophosphate (R02102, EC 3.1.3.5). Catalysed by 5'-nucleotidase: MTP09_10525; 5'/3'-nucleotidase: surE.
  Deoxyuridine => dUMP. ATP + Deoxyuridine <=> ADP + dUMP (R02099, EC 2.7.1.21). Catalysed by thymidine kinase: MTP09_00255.
  Deoxyuridine <=> Uracil. Deoxyuridine + Orthophosphate <=> Uracil + 2-Deoxy-D-ribose 1-phosphate (R02484, EC 2.4.2.3). Catalysed by uridine phosphorylase: MTP09_14255.
  dTMP => Thymidine. dTMP + H2O <=> Thymidine + Orthophosphate (R01569, EC 3.1.3.5). Catalysed by 5'-nucleotidase: MTP09_10525; 5'/3'-nucleotidase: surE.
  Thymidine => dTMP. ATP + Thymidine <=> ADP + dTMP (R01567, EC 2.7.1.21). Catalysed by thymidine kinase: MTP09_00255.
  Cytidine => CMP. ATP + Cytidine <=> ADP + CMP (R00513, EC 2.7.1.48). Catalysed by uridine kinase: udk.
  CMP => Cytidine. CMP + H2O <=> Cytidine + Orthophosphate (R00511, EC 3.1.3.5). Catalysed by 5'-nucleotidase: MTP09_10525; 5'/3'-nucleotidase: surE.
  Cytidine => CMP. UTP + Cytidine <=> UDP + CMP (R00516). Catalysed by uridine kinase: udk.
  CMP <=> CDP. ATP + CMP <=> ADP + CDP (R00512, EC 2.7.4.25). Catalysed by CMP/dCMP kinase: cmk (MTP09_07775).
  dCMP => dUMP. dCMP + H2O <=> dUMP + Ammonia (R01663, EC 3.5.4.12). Catalysed by dCMP deaminase: MTP09_12940.
  dCMP => Deoxycytidine. dCMP + H2O <=> Deoxycytidine + Orthophosphate (R01664, EC 3.1.3.5). Catalysed by 5'-nucleotidase: MTP09_10525; 5'/3'-nucleotidase: surE.
  Deoxycytidine => dCMP. ATP + Deoxycytidine <=> ADP + dCMP (R01666, EC 2.7.1.74). Catalysed by deoxyadenosine/deoxycytidine kinase: MTP09_09100.
  dCMP <=> dCDP. ATP + dCMP <=> ADP + dCDP (R01665, EC 2.7.4.25). Catalysed by CMP/dCMP kinase: cmk.
  2'-Deoxy-5-hydroxymethylcytidine-5'-diphosphate => 2'-Deoxy-5-hydroxymethylcytidine-5'-triphosphate. 2'-Deoxy-5-hydroxymethylcytidine-5'-diphosphate + ATP <=> 2'-Deoxy-5-hydroxymethylcytidine-5'-triphosphate + ADP (R00139, EC 2.7.4.6). Catalysed by nucleoside-diphosphate kinase: MTP09_07215.
  Deoxycytidine => Deoxyuridine. Deoxycytidine + H2O <=> Deoxyuridine + Ammonia (R02485, EC 3.5.4.5). Catalysed by cytidine deaminase: cdd (MTP09_11940).
  Cytidine => CMP. GTP + Cytidine <=> GDP + CMP (R00517, EC 2.7.1.48). Catalysed by uridine kinase: udk.
  Cytidine => CMP. dATP + Cytidine <=> dADP + CMP (R01548). Catalysed by uridine kinase: udk.
  Cytidine => Uridine. Cytidine + H2O <=> Uridine + Ammonia (R01878, EC 3.5.4.5). Catalysed by cytidine deaminase: cdd.
  Cytidine => CMP. dGTP + Cytidine <=> dGDP + CMP (R02091). Catalysed by uridine kinase: udk.
  Cytidine => CMP. dCTP + Cytidine <=> dCDP + CMP (R02371). Catalysed by uridine kinase: udk.
  Cytidine => CMP. dUTP + Cytidine <=> dUDP + CMP (R02372). Catalysed by uridine kinase: udk.
  3'-UMP => Uridine. 3'-UMP + H2O <=> Uridine + Orthophosphate (R01877, EC 3.1.3.6). Catalysed by 5'/3'-nucleotidase: surE.
  3'-CMP => Cytidine. 3'-CMP + H2O <=> Cytidine + Orthophosphate (R02370, EC 3.1.3.6). Catalysed by 5'/3'-nucleotidase: surE.

## Modules complete in this genome
  Pyrimidine ribonucleotide biosynthesis, UMP => UDP/UTP,CDP/CTP (M00052)
  Deoxyribonucleotide biosynthesis, ADP/GDP/CDP/UDP => dATP/dGTP/dCTP/dUTP (M00053)
